MapMan bin: Secondary metabolism > terpenoids > carotenoid biosynthesis > carotenes > phytoene desaturase (PDS)
Species: Solanum lycopersicum
Database: MapMan bin assignment (MapMan store resource 539)
Identifier: 9.1.6.1.2
Parent bin: Secondary metabolism > terpenoids > carotenoid biosynthesis > carotenes

Genes assigned to this bin (1):
- pds (phytoene desaturase)
